Hippo signaling pathway - multiple species - Armigeres subalbatus
KEGG pathway asua04392
Organism: Armigeres subalbatus (Eukaryotes > Animals > Insects > Diptera)
Derived from the reference map by orthology, which does not show that the pathway is active here.
Class: Environmental Information Processing > Signal transduction

Hippo signaling pathways control diverse aspects of cell proliferation, survival, and morphogenesis in eukaryotes. The core organization of these networks is conserved over a billion years of evolution, with related forms described in animals and fungi. In Drosophila and mammals, Hippo/MST co-operate with Mats/Mob1 and Salvador/WW45 to activate Warts/LATS, which negatively regulates Yorkie/YAP. Yorkie/YAP interact with Scalloped/TEAD to promote gene transcriptions and control organ size through the balance between cell proliferation and apoptosis. In C. elegans, WTS-1 YAP-1 EGL-44 axis is conserved and regulates thermotolerance and healthy lifespan. In S. cerevisiae, the LATS-related Dbf2 or Dbf20 kinase in complex with Mob1 controls mitotic exit and cytokinesis, and the Hippo/MST family of kinases, STE-20, modulates Tec1, the putative yeast TEAD ortholog.

## Interactions and regulation (reference wiring, genes placed by orthology)
- Key: -> activation, -| inhibition, => induced expression, =| repressed expression, --- binding, -+- dissociation, ..> indirect effect, -/- lost interaction, ... state change.
- ds -> the complex of kibra + Mer (indirect effect)
- ft/134204214 [FAT4] -> the complex of kibra + Mer (indirect effect)
- dco -> the complex of kibra + Mer (indirect effect)
- kibra -> the complex of sav + hpo (indirect effect)
- Rassf -| hpo
- hpo -> wts; mats (phosphorylation)
- wts -| yki (phosphorylation)
- jub -| sav; wts
- yki --- scalloped
- ds -> the complex of kibra + Mer + ex (indirect effect)
- ft/134204214 [FAT4] -> the complex of kibra + Mer + ex (indirect effect)
- dco -> the complex of kibra + Mer + ex (indirect effect)
- kibra -> the complex of sav + hpo (indirect effect)
- wts -| yki
- Pak/Pak3 -> scalloped (indirect effect)

## Genes
- ds (134213799): protein dachsous [K16507]
- 134204214: cadherin-related tumor suppressor-like [K16669]
- ft (134210508): cadherin-related tumor suppressor [K16669]
- dco (134213485): casein kinase I [K08960; EC 2.7.11.1]
- Mer (134225621): moesin/ezrin/radixin homolog 2 isoform X1 [K16684]
- kibra (134206851): protein kibra [K16685]
- hpo (134208695): serine/threonine-protein kinase 3 [K04412]
- sav (134225650): scaffold protein salvador isoform X1 [K16686]
- wts (134205242): serine/threonine-protein kinase Warts isoform X1 [K08791; EC 2.7.11.1]
- mats (134207282): MOB kinase activator-like 1 [K06685]
- jub (134225889): LIM domain-containing protein jub isoform X1 [K16682]
- yki (134208694): transcriptional coactivator yorkie isoform X1 [K16687]
- scalloped (134207722): protein scalloped isoform X1 [K09448]
- ex (134213203): protein expanded [K16683]
- Rassf (134205754): uncharacterized protein LOC134205754 [K09851]
- Pak (134223251): serine/threonine-protein kinase Pak isoform X1 [K04409; EC 2.7.11.1]
- Pak3 (134224627): serine/threonine-protein kinase PAK 3 [K04409; EC 2.7.11.1]
